Pyridoxine 5'-phosphate biosynthesis in Candidatus Kuenenia stuttgartensis

Class: Cofactor biosynthesis. Proteins placed by automatic annotation (unreviewed entries).

Sub-pathway: pyridoxine 5'-phosphate from D-erythrose 4-phosphate
Step 4 of 5: 4-hydroxythreonine-4-phosphate dehydrogenase (EC 1.1.1.262). Genes: pdxA (KSMBR1_2728, A0A2C9CHT5)
  4-(phosphooxy)-L-threonine + NAD(+) = 3-amino-2-oxopropyl phosphate + CO2 + NADH [RHEA:32275]
Step 5 of 5: pyridoxine 5'-phosphate synthase (EC 2.6.99.2). Genes: pdxJ (KSMBR1_1195, Q1PYF5)
  3-amino-2-oxopropyl phosphate + 1-deoxy-D-xylulose 5-phosphate = pyridoxine 5'-phosphate + phosphate + 2 H2O + H(+) [RHEA:15265]
